Pathway: Purine metabolism - Dietzia cinnamea
KEGG pathway dcd00230
Organism: Dietzia cinnamea (Prokaryotes > Bacteria > Actinomycetota > Dietzia)
Derived from the reference map by orthology, which does not show that the pathway is active here.
Only part of this genome's gene assignments is listed here.
Class: Metabolism > Nucleotide metabolism

## De novo purine biosynthesis, PRPP + glutamine => IMP (module M00048, complete in this genome)
1) 5-Phospho-alpha-D-ribose 1-diphosphate + L-Glutamine => 5-Phosphoribosylamine. 5-Phosphoribosylamine + Diphosphate + L-Glutamate <=> L-Glutamine + 5-Phospho-alpha-D-ribose 1-diphosphate + H2O (R01072, EC 2.4.2.14). Catalysed by amidophosphoribosyltransferase: purF (VYL96_03790).
2) 5-Phosphoribosylamine => 5'-Phosphoribosylglycinamide. ATP + 5-Phosphoribosylamine + Glycine <=> ADP + Orthophosphate + 5'-Phosphoribosylglycinamide (R04144, EC 6.3.4.13). Catalysed by phosphoribosylamine---glycine ligase: purD (VYL96_03645).
3) 5'-Phosphoribosylglycinamide => 5'-Phosphoribosyl-N-formylglycinamide. 10-Formyltetrahydrofolate + 5'-Phosphoribosylglycinamide <=> Tetrahydrofolate + 5'-Phosphoribosyl-N-formylglycinamide (R04325, EC 2.1.2.2). Catalysed by phosphoribosylglycinamide formyltransferase 1: purN (VYL96_11335).
4) 5'-Phosphoribosyl-N-formylglycinamide => 2-(Formamido)-N1-(5'-phosphoribosyl)acetamidine. ATP + 5'-Phosphoribosyl-N-formylglycinamide + L-Glutamine + H2O <=> ADP + Orthophosphate + 2-(Formamido)-N1-(5'-phosphoribosyl)acetamidine + L-Glutamate (R04463, EC 6.3.5.3). Catalysed by phosphoribosylformylglycinamidine synthase subunit PurS: purS (VYL96_03745); phosphoribosylformylglycinamidine synthase subunit PurQ / glutaminase: purQ (VYL96_03750); phosphoribosylformylglycinamidine synthase subunit PurL: purL (VYL96_03765).
5) 2-(Formamido)-N1-(5'-phosphoribosyl)acetamidine => Aminoimidazole ribotide. ATP + 2-(Formamido)-N1-(5'-phosphoribosyl)acetamidine <=> ADP + Orthophosphate + Aminoimidazole ribotide (R04208, EC 6.3.3.1). Catalysed by phosphoribosylformylglycinamidine cyclo-ligase: purM (VYL96_03795).
6) Aminoimidazole ribotide => 5-Carboxyamino-1-(5-phospho-D-ribosyl)imidazole. ATP + Aminoimidazole ribotide + HCO3- <=> ADP + Orthophosphate + 5-Carboxyamino-1-(5-phospho-D-ribosyl)imidazole (R07404, EC 6.3.4.18). Catalysed by 5-(carboxyamino)imidazole ribonucleotide synthase: VYL96_04715.
7) 5-Carboxyamino-1-(5-phospho-D-ribosyl)imidazole <=> 1-(5-Phospho-D-ribosyl)-5-amino-4-imidazolecarboxylate (R07405, EC 5.4.99.18). Catalysed by 5-(carboxyamino)imidazole ribonucleotide mutase: purE (VYL96_04720).
8) 1-(5-Phospho-D-ribosyl)-5-amino-4-imidazolecarboxylate <=> 1-(5'-Phosphoribosyl)-5-amino-4-(N-succinocarboxamide)-imidazole. Reaction R04591.
9) 1-(5'-Phosphoribosyl)-5-amino-4-(N-succinocarboxamide)-imidazole <=> 1-(5'-Phosphoribosyl)-5-amino-4-imidazolecarboxamide. 1-(5'-Phosphoribosyl)-5-amino-4-(N-succinocarboxamide)-imidazole <=> Fumarate + 1-(5'-Phosphoribosyl)-5-amino-4-imidazolecarboxamide (R04559, EC 4.3.2.2). Catalysed by adenylosuccinate lyase: purB (VYL96_03700).
10) 1-(5'-Phosphoribosyl)-5-amino-4-imidazolecarboxamide => 1-(5'-Phosphoribosyl)-5-formamido-4-imidazolecarboxamide. 10-Formyltetrahydrofolate + 1-(5'-Phosphoribosyl)-5-amino-4-imidazolecarboxamide <=> Tetrahydrofolate + 1-(5'-Phosphoribosyl)-5-formamido-4-imidazolecarboxamide (R04560, EC 2.1.2.3). Catalysed by phosphoribosylaminoimidazolecarboxamide formyltransferase / IMP cyclohydrolase: purH (VYL96_11330).
11) 1-(5'-Phosphoribosyl)-5-formamido-4-imidazolecarboxamide <=> IMP. IMP + H2O <=> 1-(5'-Phosphoribosyl)-5-formamido-4-imidazolecarboxamide (R01127, EC 3.5.4.10). Catalysed by phosphoribosylaminoimidazolecarboxamide formyltransferase / IMP cyclohydrolase: purH.

## Deoxyribonucleotide biosynthesis, ADP/GDP/CDP/UDP => dATP/dGTP/dCTP/dUTP (module M00053, complete in this genome)
1) ADP => dADP. dADP + Thioredoxin disulfide + H2O <=> Thioredoxin + ADP (R02017, EC 1.17.4.1). Catalysed by ribonucleoside-diphosphate reductase alpha chain: nrdE (VYL96_05125); ribonucleoside-diphosphate reductase beta chain: nrdF (VYL96_05130).
2) dADP <=> dATP. ATP + dADP <=> ADP + dATP (R01137, EC 2.7.4.6). Catalysed by nucleoside-diphosphate kinase: ndk (VYL96_05500).
3) New starting compound: GDP => dGDP. dGDP + Thioredoxin disulfide + H2O <=> GDP + Thioredoxin (R02019, EC 1.17.4.1). Catalysed by ribonucleoside-diphosphate reductase alpha chain: nrdE; ribonucleoside-diphosphate reductase beta chain: nrdF.
4) dGDP <=> dGTP. ATP + dGDP <=> ADP + dGTP (R01857, EC 2.7.4.6). Catalysed by nucleoside-diphosphate kinase: ndk.
5) New starting compound: CDP => dCDP. dCDP + Thioredoxin disulfide + H2O <=> Thioredoxin + CDP (R02024, EC 1.17.4.1). Catalysed by ribonucleoside-diphosphate reductase alpha chain: nrdE; ribonucleoside-diphosphate reductase beta chain: nrdF.
6) dCDP => dCTP. ATP + dCDP <=> ADP + dCTP (R02326, EC 2.7.4.6). Catalysed by nucleoside-diphosphate kinase: ndk.
7) New starting compound: UDP => dUDP. dUDP + Thioredoxin disulfide + H2O <=> Thioredoxin + UDP (R02018, EC 1.17.4.1). Catalysed by ribonucleoside-diphosphate reductase alpha chain: nrdE; ribonucleoside-diphosphate reductase beta chain: nrdF.
8) dUDP => dUTP. ATP + dUDP <=> ADP + dUTP (R02331, EC 2.7.4.6). Catalysed by nucleoside-diphosphate kinase: ndk.

## Purine degradation, xanthine => urea (module M00546, complete in this genome)
1) Xanthine => Urate. Reaction R02103 or R02107.
2) Urate => 5-Hydroxyisourate. Reaction R02106 or R09514.
3) 5-Hydroxyisourate => 5-Hydroxy-2-oxo-4-ureido-2,5-dihydro-1H-imidazole-5-carboxylate. 5-Hydroxyisourate + H2O <=> 5-Hydroxy-2-oxo-4-ureido-2,5-dihydro-1H-imidazole-5-carboxylate (R06601, EC 3.5.2.17). Catalysed by 5-hydroxyisourate hydrolase: uraH (VYL96_13085).
4) 5-Hydroxy-2-oxo-4-ureido-2,5-dihydro-1H-imidazole-5-carboxylate => (S)-Allantoin. Reaction R06604.
5) (S)-Allantoin <=> Allantoate. (S)-Allantoin + H2O <=> Allantoate (R02425, EC 3.5.2.5). Catalysed by allantoinase: VYL96_01340.
6) Allantoate <=> Urea. Allantoate + H2O <=> (S)-Ureidoglycolate + Urea (R02422, EC 3.5.3.4). Catalysed by allantoicase: alc (VYL96_13175).

## Adenine ribonucleotide biosynthesis, IMP => ADP,ATP (module M00049, complete in this genome)
1) IMP => N6-(1,2-Dicarboxyethyl)-AMP. Reaction R01135.
2) N6-(1,2-Dicarboxyethyl)-AMP => AMP. N6-(1,2-Dicarboxyethyl)-AMP <=> Fumarate + AMP (R01083, EC 4.3.2.2). Catalysed by adenylosuccinate lyase: purB.
3) AMP <=> ADP. Reaction R00127 or R00333.
4) ADP <=> ATP. ATP + NDP <=> ADP + Nucleoside triphosphate (R00331, EC 2.7.4.6). Catalysed by nucleoside-diphosphate kinase: ndk.

## Guanine ribonucleotide biosynthesis, IMP => GDP,GTP (module M00050, partly present)
1) IMP => Xanthosine 5'-phosphate. Reaction R01130.
2) Xanthosine 5'-phosphate => GMP. ATP + Xanthosine 5'-phosphate + Ammonia <=> AMP + Diphosphate + GMP (R01230, EC 6.3.5.2). Catalysed by GMP synthase (glutamine-hydrolysing): guaA (VYL96_04350). Alternatively: ATP + Xanthosine 5'-phosphate + L-Glutamine + H2O <=> AMP + Diphosphate + GMP + L-Glutamate (R01231, EC 6.3.5.2). Catalysed by GMP synthase (glutamine-hydrolysing): guaA.
3) GMP <=> GDP. ATP + GMP <=> ADP + GDP (R00332, EC 2.7.4.8). Catalysed by guanylate kinase: gmk (VYL96_08265).
4) GDP <=> GTP. ATP + GDP <=> ADP + GTP (R00330, EC 2.7.4.6). Catalysed by nucleoside-diphosphate kinase: ndk.

## Further reactions
Adenosine => Inosine. Adenosine + H2O <=> Inosine + Ammonia (R01560, EC 3.5.4.4). Catalysed by adenosine deaminase: add (VYL96_00955); purine-nucleoside/S-methyl-5'-thioadenosine phosphorylase / adenosine deaminase: pgeF (VYL96_06325).
Inosine <=> Hypoxanthine. Inosine + Orthophosphate <=> Hypoxanthine + alpha-D-Ribose 1-phosphate (R01863, EC 2.4.2.1). Catalysed by purine-nucleoside/S-methyl-5'-thioadenosine phosphorylase / adenosine deaminase: pgeF.
Guanosine <=> Guanine. Guanosine + Orthophosphate <=> Guanine + alpha-D-Ribose 1-phosphate (R02147, EC 2.4.2.1). Catalysed by purine-nucleoside/S-methyl-5'-thioadenosine phosphorylase / adenosine deaminase: pgeF.
Hypoxanthine => IMP. IMP + Diphosphate <=> Hypoxanthine + 5-Phospho-alpha-D-ribose 1-diphosphate (R01132, EC 2.4.2.8). Catalysed by hypoxanthine phosphoribosyltransferase: hpt (VYL96_02800).
Deoxyadenosine => Deoxyinosine. Deoxyadenosine + H2O <=> Deoxyinosine + Ammonia (R02556, EC 3.5.4.4). Catalysed by adenosine deaminase: add.
Adenosine <=> Adenine. Adenosine + Orthophosphate <=> Adenine + alpha-D-Ribose 1-phosphate (R01561, EC 2.4.2.1). Catalysed by purine-nucleoside/S-methyl-5'-thioadenosine phosphorylase / adenosine deaminase: pgeF.
Xanthine => Xanthosine 5'-phosphate. Xanthosine 5'-phosphate + Diphosphate <=> Xanthine + 5-Phospho-alpha-D-ribose 1-diphosphate (R02142, EC 2.4.2.8). Catalysed by hypoxanthine phosphoribosyltransferase: hpt.
Urea => HCO3- + Ammonia. Urea + 2 H2O <=> HCO3- + 2 Ammonia (R13420, EC 3.5.1.5). Catalysed by urease subunit alpha: ureC (VYL96_13065).
ATP => AMP. ATP + H2O <=> AMP + Diphosphate (R00087, EC 3.6.1.9). Catalysed by nucleoside triphosphate diphosphatase: VYL96_10735.
Guanine => GMP. GMP + Diphosphate <=> Guanine + 5-Phospho-alpha-D-ribose 1-diphosphate (R01229, EC 2.4.2.8). Catalysed by hypoxanthine phosphoribosyltransferase: hpt.
dGMP <=> dGDP. ATP + dGMP <=> ADP + dGDP (R02090, EC 2.7.4.8). Catalysed by guanylate kinase: gmk.
N6-Succino-2-amino-2'-deoxyadenylate => dZMP. N6-Succino-2-amino-2'-deoxyadenylate <=> dZMP + Fumarate (R12851, EC 4.3.2.2). Catalysed by adenylosuccinate lyase: purB.
dZMP => dZDP. dZMP + ATP <=> dZDP + ADP (R12852, EC 2.7.4.8). Catalysed by guanylate kinase: gmk.
dZDP => dZTP. dZDP + ATP <=> dZTP + ADP (R12853, EC 2.7.4.6). Catalysed by nucleoside-diphosphate kinase: ndk.
GTP => GMP. GTP + H2O <=> GMP + Diphosphate (R00426, EC 3.6.1.9). Catalysed by nucleoside triphosphate diphosphatase: VYL96_10735.
IDP <=> ITP. ATP + IDP <=> ADP + ITP (R00722, EC 2.7.4.6). Catalysed by nucleoside-diphosphate kinase: ndk.
ITP => IMP. ITP + H2O <=> IMP + Diphosphate (R00720, EC 3.6.1.66, 3.6.1.8). Catalysed by nucleoside triphosphate diphosphatase: VYL96_10735.
dIDP <=> dITP. ATP + dIDP <=> ADP + dITP (R03530, EC 2.7.4.6). Catalysed by nucleoside-diphosphate kinase: ndk.
Sulfate => Adenylyl sulfate. ATP + Sulfate <=> Diphosphate + Adenylyl sulfate (R00529, EC 2.7.7.4). Catalysed by bifunctional enzyme CysN/CysC: cysN (VYL96_12490); sulfate adenylyltransferase subunit 2: cysD (VYL96_12495).
Adenylyl sulfate => 3'-Phosphoadenylyl sulfate. ATP + Adenylyl sulfate <=> ADP + 3'-Phosphoadenylyl sulfate (R00509, EC 2.7.1.25). Catalysed by bifunctional enzyme CysN/CysC: cysN.

## Modules complete in this genome
De novo purine biosynthesis, PRPP + glutamine => IMP (M00048)
Adenine ribonucleotide biosynthesis, IMP => ADP,ATP (M00049)
Deoxyribonucleotide biosynthesis, ADP/GDP/CDP/UDP => dATP/dGTP/dCTP/dUTP (M00053)
Purine degradation, xanthine => urea (M00546)
